MapMan bin: RNA processing > RNA modification > RNA 5'-end processing > RNA-dependent RNase P complex > component POP1
Species: Oryza sativa Japonica Group
Database: MapMan bin assignment (MapMan store resource 541)
Identifier: 16.2.1.2.1
Parent bin: RNA processing > RNA modification > RNA 5'-end processing > RNA-dependent RNase P complex

Genes assigned to this bin (1):
- LOC4351115 (ribonucleases P/MRP protein subunit POP1)
